Organism: Zea mays
Source: MapMan bin assignment (PLAZA 5.0)

Genes assigned to this bin (2):
- Dwarf1 (Gibberellin 3-oxidase)
- ga3ox2 (gibberellin 3-oxidase2)

MapMan bin: Phytohormone action > gibberellin > biosynthesis > gibberellin 3-oxidase
Identifier: 11.6.1.6
Parent bin: Phytohormone action > gibberellin > biosynthesis
